Organism: Pedobacter jejuensis. Proteins placed by automatic annotation (unreviewed entries).

Sub-pathway: L-threonine from L-aspartate
Step 1 of 5: aspartate kinase (EC 2.7.2.4). Genes: D7004_12520 (A0A3N0BTI8), D7004_02460 (A0A3N0C2M9)
  L-aspartate + ATP = 4-phospho-L-aspartate + ADP [RHEA:23776]
Step 1 of 5: aspartate kinase (EC 2.7.2.4); homoserine dehydrogenase (EC 1.1.1.3). Genes: D7004_18825 (A0A3N0BND6)
  L-aspartate + ATP = 4-phospho-L-aspartate + ADP [RHEA:23776]
  L-homoserine + NAD(+) = L-aspartate 4-semialdehyde + NADH + H(+) [RHEA:15757]
  L-homoserine + NADP(+) = L-aspartate 4-semialdehyde + NADPH + H(+) [RHEA:15761]
Step 2 of 5: aspartate-semialdehyde dehydrogenase (EC 1.2.1.11). Genes: asd (D7004_15140, A0A3N0BPX9)
  L-aspartate 4-semialdehyde + phosphate + NADP(+) = 4-phospho-L-aspartate + NADPH + H(+) [RHEA:24284]
Step 3 of 5: homoserine dehydrogenase (EC 1.1.1.3). Genes: D7004_13025 (A0A3N0BUB4)
  L-homoserine + NADP(+) = L-aspartate 4-semialdehyde + NADPH + H(+) [RHEA:15761]
Step 4 of 5: homoserine kinase (EC 2.7.1.39). Genes: thrB (D7004_18830, A0A3N0BNL1)
  L-homoserine + ATP = O-phospho-L-homoserine + ADP + H(+) [RHEA:13985]
Step 5 of 5: threonine synthase (EC 4.2.3.1). Genes: D7004_18835 (A0A3N0BNC1)
  O-phospho-L-homoserine + H2O = L-threonine + phosphate [RHEA:10840]

Pathway: L-threonine biosynthesis (amino-acid biosynthesis) in Pedobacter jejuensis.
